One subsystem of EMBL GEMs Pseudomonas zeshuii KACC 15471, a genome-scale metabolic model of Pseudomonas zeshuii KACC 15471: 101 reactions and 71 genes.
The model file names no subsystems; reactions are grouped by the subsystem or pathway that their identifiers have in BiGG, VMH, KEGG or MetaCyc, so a group may be only a fragment of its pathway.

1. Adenylate kinase, EC 2.7.4.3
   AMP + ATP ⇌ 2 ADP  (cytosol)
   Genes: WP_010797616.1

2. Adenylate cyclase, EC 4.6.1.1
   ATP → CAMP + Diphosphate  (cytosol)
   Genes: WP_010796526.1 or WP_010798032.1 or WP_073449799.1

3. 3',5'-cyclic-nucleotide phosphodiesterase, EC 3.1.4.53
   CAMP + H2O → AMP + H+  (cytosol)
   Genes: WP_010796302.1 or WP_083603013.1

4. AMP nucleosidase, EC 3.2.2.4
   AMP + H2O → Adenine + Alpha-D-Ribose 5-phosphate  (cytosol)
   Genes: WP_010797123.1

5. Adenine deaminase, EC 3.5.4.2
   Adenine + H+ + H2O → Hypoxanthine + Ammonium  (cytosol)
   Genes: WP_010798327.1

6. Hypoxanthine dehydrogenase, EC 1.17.1.4
   H2O + Hypoxanthine + NAD+ → H+ + NADH + Xanthine  (cytosol)
   Genes: WP_010794742.1 or WP_010795210.1 or WP_010798090.1 or (WP_073450493.1 and WP_073450494.1)

7. Xanthine dehydrogenase, EC 1.17.1.4
   H2O + NAD+ + Xanthine → H+ + NADH + Urate  (cytosol)
   Genes: WP_010794742.1 or WP_010795210.1 or WP_010798090.1 or (WP_073450493.1 and WP_073450494.1)

8. Xanthine phosphoribosyltransferase, EC 2.4.2.8
   5-Phospho-alpha-D-ribose 1-diphosphate + Xanthine → Diphosphate + Xanthosine 5'-phosphate  (cytosol)
   Genes: WP_010796462.1

9. 5'-nucleotidase (XMP), EC 3.1.3.5
   H2O + Xanthosine 5'-phosphate → Phosphate + Xanthosine  (cytosol)
   Genes: WP_010797406.1

10. Xanthosine hydrolase, EC 3.2.2.1
   H2O + Xanthosine → D-Ribose + Xanthine  (cytosol)
   Genes: WP_010795783.1

11. Hypoxanthine phosphoribosyltransferase (Hypoxanthine), EC 2.4.2.8
   Hypoxanthine + 5-Phospho-alpha-D-ribose 1-diphosphate → IMP + Diphosphate  (cytosol)
   Genes: WP_010795604.1

12. 5'-nucleotidase (IMP), EC 3.1.3.5
   H2O + IMP → Inosine + Phosphate  (cytosol)
   Genes: WP_010797406.1

13. Inosine hydrolase, EC 3.2.2.8
   H2O + Inosine → Hypoxanthine + D-Ribose  (cytosol)
   Genes: WP_010795783.1

14. Purine-nucleoside phosphorylase (Deoxyinosine), EC 2.4.2.4
   Deoxyinosine + Phosphate ⇌ 2-Deoxy-D-ribose 1-phosphate + Hypoxanthine  (cytosol)

15. Deoxyuridine phosphorylase, EC 2.4.2.4
   Deoxyuridine + Phosphate ⇌ 2-Deoxy-D-ribose 1-phosphate + Uracil  (cytosol)
   Genes: WP_010796839.1

16. Thymidine phosphorylase, EC 2.4.2.4
   Phosphate + Thymidine ⇌ 2-Deoxy-D-ribose 1-phosphate + Thymine  (cytosol)
   Genes: WP_010796839.1

17. Dihydrouracil dehydrogenase (NAD), EC 1.3.1.1
   5,6-dihydrouracil + NAD+ ⇌ H+ + NADH + Uracil  (cytosol)

18. Pyrimidine oxygenase
   H+ + NADH + O2 + Uracil → NAD+ + Ureidoacrylate peracid  (cytosol)
   Genes: WP_010796944.1 and WP_010796948.1

19. Peroxyureidoacrylate hydrolase, EC 3.5.1.110
   H2O + Ureidoacrylate peracid → Carbamate + H+ + Peroxyaminoacrylate  (cytosol)
   Genes: WP_073449582.1

20. Carbamate deaminase, EC 4.2.1.104
   Carbamate + 2 H+ → CO2 + Ammonium  (cytosol)
   Genes: none (spontaneous)

21. Peroxyaminoacrylate reductase
   NADH + Peroxyaminoacrylate → 3-Aminoacrylate + H2O + NAD+  (cytosol)
   Genes: WP_010796946.1

22. 3-aminoacrylate hydrolase, EC 3.5.1.-
   3-Aminoacrylate + H+ + H2O → Malonate semialdehyde + Ammonium  (cytosol)
   Genes: WP_010796947.1

23. Uracil phosphoribosyltransferase, EC 2.4.2.9
   5-Phospho-alpha-D-ribose 1-diphosphate + Uracil → Diphosphate + UMP  (cytosol)
   Genes: WP_010795394.1 or WP_010795605.1

24. 5'-nucleotidase (UMP), EC 3.1.3.5
   H2O + UMP → Phosphate + Uridine  (cytosol)
   Genes: WP_010797406.1 or WP_073450079.1

25. Uridine kinase  ATPUridine, EC 2.7.1.48
   ATP + Uridine → ADP + H+ + UMP  (cytosol)
   Genes: WP_010798146.1

26. UMP kinase, EC 2.7.4.4
   ATP + UMP ⇌ ADP + UDP  (cytosol)
   Genes: WP_010797379.1 or WP_010797901.1

27. Uridine kinase (GTP:Uridine), EC 2.7.1.48
   GTP + Uridine → GDP + H+ + UMP  (cytosol)
   Genes: WP_010798146.1

28. Adenine phosphoribosyltransferase, EC 2.4.2.8
   Adenine + 5-Phospho-alpha-D-ribose 1-diphosphate → AMP + Diphosphate  (cytosol)
   Genes: WP_010798695.1

29. Ap4A synthetase, EC 2.7.7
   2 ATP + H+ → P1,P4-Bis(5'-adenosyl) tetraphosphate + Diphosphate  (cytosol)

30. Ap4A hydrolase, EC 3.6.1.41
   P1,P4-Bis(5'-adenosyl) tetraphosphate + H2O → 2 ADP + 2 H+  (cytosol)
   Genes: WP_010795979.1

31. ATP amine hydrolysis (spontaneous), EC 3.5.4.18
   ATP + H+ + H2O → ITP + Ammonium  (cytosol)
   Genes: none (spontaneous)

32. Adentylate kinase (ITP)
   AMP + ITP ⇌ ADP + IDP  (cytosol)

33. Nucleoside-triphosphatase (ITP), EC 3.6.1.5
   H2O + ITP → H+ + IDP + Phosphate  (cytosol)
   Genes: WP_073449592.1

34. Nucleoside triphosphate pyrophosphorylase (itp), EC 3.6.1.8
   H2O + ITP → H+ + IMP + Diphosphate  (cytosol)
   Genes: WP_010795409.1

35. Cytosine deaminase, EC 3.5.4.1
   Cytosine + H+ + H2O → Ammonium + Uracil  (cytosol)
   Genes: WP_026003767.1 or WP_073449378.1

36. Cytidylate kinase (CMP), EC 2.7.4.25
   ATP + CMP ⇌ ADP + CDP  (cytosol)
   Genes: WP_010797901.1

37. Nucleoside-diphosphate kinase (ATP:CDP), EC 2.7.4.6
   ATP + CDP ⇌ ADP + CTP  (cytosol)
   Genes: WP_010797326.1

38. Nucleoside-triphosphatase (CTP), EC 3.6.1.5
   CTP + H2O → CDP + H+ + Phosphate  (cytosol)
   Genes: WP_010794698.1 or WP_073449592.1

39. Ribonucleoside-diphosphate reductase (CDP), EC 1.17.4.1
   CDP + Reduced thioredoxin → DCDP + H2O + Oxidized thioredoxin  (cytosol)
   Genes: WP_010796694.1 or (WP_010794670.1 and WP_019367027.1)

40. Cytidylate kinase (dCMP), EC 2.7.4.25
   ATP + DCMP ⇌ ADP + DCDP  (cytosol)
   Genes: WP_010797901.1

41. Nucleoside-diphosphate kinase (ATP:dCDP), EC 2.7.4.6
   ATP + DCDP ⇌ ADP + DCTP  (cytosol)
   Genes: WP_010797326.1

42. DCTP deaminase, EC 3.5.4.13
   DCTP + H+ + H2O → DUTP + Ammonium  (cytosol)
   Genes: WP_010797827.1

43. DUTP diphosphatase, EC 3.6.1.23
   DUTP + H2O → DUMP + H+ + Diphosphate  (cytosol)
   Genes: WP_010796454.1

44. 5'-nucleotidase (dUMP), EC 3.1.3.89
   DUMP + H2O → Deoxyuridine + Phosphate  (cytosol)
   Genes: WP_073450079.1

45. Thymidylate synthase, EC 2.1.1.45
   DUMP + 5,10-Methylenetetrahydrofolate → 7,8-Dihydrofolate + DTMP  (cytosol)
   Genes: WP_010795651.1 or WP_010796206.1

46. DTMP kinase, EC 2.7.4.9
   ATP + DTMP ⇌ ADP + DTDP  (cytosol)
   Genes: WP_010797736.1

47. Nucleoside-diphosphate kinase (ATP:dTDP), EC 2.7.4.6
   ATP + DTDP ⇌ ADP + DTTP  (cytosol)
   Genes: WP_010797326.1

48. Nucleoside triphosphate pyrophosphorylase (dttp), EC 3.6.1.19
   DTTP + H2O → DTMP + H+ + Diphosphate  (cytosol)
   Genes: WP_010797459.1

49. 5'-nucleotidase (dTMP), EC 3.1.3.89
   DTMP + H2O → Phosphate + Thymidine  (cytosol)
   Genes: WP_010797406.1 or WP_073450079.1

50. Nucleoside-diphosphate kinase (ATP:dUDP), EC 2.7.4.6
   ATP + DUDP ⇌ ADP + DUTP  (cytosol)
   Genes: WP_010797326.1

51. Nucleoside triphosphate pyrophosphorylase (dctp), EC 3.6.1.65
   DCTP + H2O → DCMP + H+ + Diphosphate  (cytosol)
   Genes: WP_010797459.1

52. 5'-nucleotidase (dCMP), EC 3.1.3.89
   DCMP + H2O → Deoxycytidine + Phosphate  (cytosol)
   Genes: WP_010797406.1

53. Deoxycytidine deaminase, EC 3.5.4.5
   Deoxycytidine + H+ + H2O → Deoxyuridine + Ammonium  (cytosol)
   Genes: WP_010796837.1

54. Nucleoside triphosphate pyrophosphorylase (ctp), EC 3.6.1.8
   CTP + H2O → CMP + H+ + Diphosphate  (cytosol)
   Genes: WP_010797459.1

55. Diguanylate cyclase
   2 GTP → 2 Diphosphate + Cyclic diguanosine monophosphate  (cytosol)
   Genes: WP_010794986.1 or WP_010795313.1 or WP_010795421.1 or WP_010795522.1 or WP_010795537.1 or WP_010796405.1 or WP_010797162.1 or WP_010797550.1 or WP_010797678.1 or WP_010797977.1 or WP_010798265.1 or WP_037029778.1 or WP_037030444.1 or WP_051370188.1 or WP_073449903.1

56. GTP amine hydrolysis (spontaneous)
   GTP + H+ + H2O → Ammonium + XTP  (cytosol)
   Genes: none (spontaneous)

57. Nucleoside triphosphate pyrophosphorylase (xtp), EC 3.6.1.66
   H2O + XTP → H+ + Diphosphate + Xanthosine 5'-phosphate  (cytosol)
   Genes: WP_010795409.1

58. Guanylate cyclase, EC 4.6.1.2
   GTP → 3',5'-Cyclic GMP + Diphosphate  (cytosol)
   Genes: WP_010798032.1

59. 3',5'-cyclic-nucleotide phosphodiesterase, EC 3.1.4.35
   3',5'-Cyclic GMP + H2O → GMP + H+  (cytosol)
   Genes: WP_083603013.1

60. Guanylate kinase (GMP:ATP), EC 2.7.4.8
   ATP + GMP ⇌ ADP + GDP  (cytosol)
   Genes: WP_010796445.1

61. 5'-nucleotidase (GMP), EC 3.1.3.5
   GMP + H2O → Guanosine + Phosphate  (cytosol)
   Genes: WP_010797406.1

62. Guanine deaminase, EC 3.5.4.3
   Guanine + H+ + H2O → Ammonium + Xanthine  (cytosol)
   Genes: WP_010798459.1

63. Guanine phosphoribosyltransferase, EC 2.4.2.8
   Guanine + 5-Phospho-alpha-D-ribose 1-diphosphate → GMP + Diphosphate  (cytosol)
   Genes: WP_010795604.1

64. Linear diguanylate phosphodiesterase
   H2O + 5-Phosphoguanylyl(3->5)guanosine → 2 GMP + H+  (cytosol)

65. Nucleoside-diphosphate kinase (ATP:GDP), EC 2.7.4.6
   ATP + GDP ⇌ ADP + GTP  (cytosol)
   Genes: WP_010797326.1

66. Nucleoside-diphosphate kinase (ATP:UDP), EC 2.7.4.6
   ATP + UDP ⇌ ADP + UTP  (cytosol)
   Genes: WP_010797326.1

67. Nucleoside triphosphate pyrophosphorylase (utp), EC 3.6.1.8
   H2O + UTP → H+ + Diphosphate + UMP  (cytosol)
   Genes: WP_010797459.1

68. Ribonucleoside-triphosphate reductase (UTP) (flavodoxin)
   UTP + Flavodoxin (reduced) - obsolete → DUTP + H2O + Flavodoxin (oxidized) - obsolete  (cytosol)

69. Nicotinate-nucleotide adenylyltransferase, EC 2.7.7.18
   ATP + H+ + Nicotinate D-ribonucleotide ⇌ Deamino-NAD+ + Diphosphate  (cytosol)
   Genes: WP_010797092.1

70. 5'-nucleotidase (XMP), EC 3.1.3.5
   H2O + Xanthosine 5'-phosphate → Phosphate + Xanthosine  (periplasm)
   Genes: WP_073449584.1

71. 5'-nucleotidase (IMP), EC 3.1.3.5
   H2O + IMP → Inosine + Phosphate  (periplasm)
   Genes: WP_073449584.1

72. 5'-nucleotidase (UMP), EC 3.1.3.5
   H2O + UMP → Phosphate + Uridine  (periplasm)
   Genes: WP_073449584.1

73. 5'-nucleotidase (dCMP), EC 3.1.3.89
   DCMP + H2O → Deoxycytidine + Phosphate  (periplasm)
   Genes: WP_073449584.1

74. 5'-nucleotidase (CMP), EC 3.1.3.91
   CMP + H2O → Cytidine + Phosphate  (cytosol)
   Genes: WP_010797406.1

75. Cytidine deaminase, EC 3.5.4.5
   Cytidine + H+ + H2O → Ammonium + Uridine  (cytosol)
   Genes: WP_010796837.1

76. ATP:cytidine 5'-phosphotransferase, EC 2.7.1.48
   ATP + Cytidine → ADP + CMP + H+  (cytosol)
   Genes: WP_010798146.1

77. Cytidine kinase (GTP), EC 2.7.1.48
   Cytidine + GTP → CMP + GDP + H+  (cytosol)
   Genes: WP_010798146.1

78. 5'-nucleotidase (CMP), EC 3.1.3.91
   CMP + H2O → Cytidine + Phosphate  (periplasm)
   Genes: WP_073449584.1

79. 5'-nucleotidase (dTMP), EC 3.1.3.89
   DTMP + H2O → Phosphate + Thymidine  (periplasm)
   Genes: WP_073449584.1

80. 5'-nucleotidase (dAMP), EC 3.1.3.89
   DAMP + H2O → Deoxyadenosine + Phosphate  (periplasm)
   Genes: WP_073449584.1

81. 5'-nucleotidase (AMP), EC 3.1.3.5
   AMP + H2O → Adenosine + Phosphate  (cytosol)
   Genes: WP_010797406.1

82. Adenosine deaminase, EC 3.5.4.4
   Adenosine + H+ + H2O → Inosine + Ammonium  (cytosol)
   Genes: WP_010795505.1

83. 5'-nucleotidase (AMP), EC 3.1.3.5
   AMP + H2O → Adenosine + Phosphate  (periplasm)
   Genes: WP_073449584.1

84. 5'-nucleotidase (dGMP), EC 3.1.3.89
   DGMP + H2O → Deoxyguanosine + Phosphate  (periplasm)
   Genes: WP_073449584.1

85. 5'-nucleotidase (GMP), EC 3.1.3.5
   GMP + H2O → Guanosine + Phosphate  (periplasm)
   Genes: WP_073449584.1

86. Nucleoside-triphosphatase (GTP), EC 3.6.5.6
   GTP + H2O → GDP + H+ + Phosphate  (cytosol)
   Genes: WP_010794698.1 or WP_073449592.1

87. Nucleoside triphosphate pyrophosphorylase (gtp), EC 3.6.1.8
   GTP + H2O → GMP + H+ + Diphosphate  (cytosol)
   Genes: WP_010795305.1 or WP_010797459.1 or WP_010798076.1

88. Nucleoside triphosphate pyrophosphorylase (atp), EC 3.6.1.8
   ATP + H2O → AMP + H+ + Diphosphate  (cytosol)
   Genes: WP_010797459.1

89. Ribonucleoside-diphosphate reductase (ADP), EC 1.17.4.1
   ADP + Reduced thioredoxin → DADP + H2O + Oxidized thioredoxin  (cytosol)
   Genes: WP_010796694.1 or (WP_010794670.1 and WP_019367027.1)

90. Deoxyadenylate kinase, EC 2.7.4.3
   ATP + DAMP ⇌ ADP + DADP  (cytosol)
   Genes: WP_010795984.1 or WP_010797616.1

91. Nucleoside-diphosphate kinase (ATP:dADP), EC 2.7.4.6
   ATP + DADP ⇌ ADP + DATP  (cytosol)
   Genes: WP_010797326.1

92. Nucleoside triphosphate pyrophosphorylase (datp), EC 3.6.1.19
   DATP + H2O → DAMP + H+ + Diphosphate  (cytosol)
   Genes: WP_010797459.1

93. 5'-nucleotidase (dAMP), EC 3.1.3.89
   DAMP + H2O → Deoxyadenosine + Phosphate  (cytosol)
   Genes: WP_010797406.1

94. Deoxyadenosine deaminase, EC 3.5.4.4
   Deoxyadenosine + H+ + H2O → Deoxyinosine + Ammonium  (cytosol)
   Genes: WP_010795505.1

95. Ribonucleoside-diphosphate reductase (GDP), EC 1.17.4.1
   GDP + Reduced thioredoxin → DGDP + H2O + Oxidized thioredoxin  (cytosol)
   Genes: WP_010796694.1 or (WP_010794670.1 and WP_019367027.1)

96. Deoxyguanylate kinase (dGMP:ATP), EC 2.7.4.8
   ATP + DGMP ⇌ ADP + DGDP  (cytosol)
   Genes: WP_010796445.1

97. Nucleoside-diphosphate kinase (ATP:dGDP), EC 2.7.4.6
   ATP + DGDP ⇌ ADP + DGTP  (cytosol)
   Genes: WP_010797326.1

98. Nucleoside triphosphate pyrophosphorylase (dgtp), EC 3.6.1.19
   DGTP + H2O → DGMP + H+ + Diphosphate  (cytosol)
   Genes: WP_010795305.1 or WP_010797459.1 or WP_010798076.1

99. 5'-nucleotidase (dGMP), EC 3.1.3.89
   DGMP + H2O → Deoxyguanosine + Phosphate  (cytosol)
   Genes: WP_010797406.1

100. Nucleoside triphosphate tripolyhydrolase, EC 3.1.5.1
   DGTP + H2O → Deoxyguanosine + Inorganic triphosphate  (cytosol)
   Genes: WP_010795068.1

101. Ribonucleoside-diphosphate reductase (UDP), EC 1.17.4.1
   Reduced thioredoxin + UDP → DUDP + H2O + Oxidized thioredoxin  (cytosol)
   Genes: WP_010796694.1 or (WP_010794670.1 and WP_019367027.1)

Genes: WP_010796947.1, WP_010795505.1, WP_010798327.1, WP_010797616.1, WP_010796526.1, WP_010798032.1, WP_073449799.1, WP_010798695.1, WP_010797123.1, WP_010795979.1, WP_026003767.1, WP_073449378.1, WP_010796837.1, WP_010798146.1, WP_010797901.1, WP_010795984.1, WP_010797827.1, WP_010796445.1, WP_010794986.1, WP_010795313.1, WP_010795421.1, WP_010795522.1, WP_010795537.1, WP_010796405.1, WP_010797162.1, WP_010797550.1, WP_010797678.1, WP_010797977.1, WP_010798265.1, WP_037029778.1, WP_037030444.1, WP_051370188.1, WP_073449903.1, WP_010797736.1, WP_010796839.1, WP_010796454.1, WP_010798459.1, WP_010795604.1, WP_010794742.1, WP_010795210.1, WP_010798090.1, WP_073450493.1, WP_073450494.1, WP_010795783.1, WP_010797326.1, WP_010797092.1, WP_073450079.1, WP_010797406.1, WP_073449584.1, WP_073449592.1, WP_010794698.1, WP_010795305.1, WP_010797459.1, WP_010798076.1, WP_010795409.1, WP_010795068.1, WP_010796302.1, WP_083603013.1, WP_010796946.1, WP_010796944.1, WP_010796948.1, WP_010796694.1, WP_010794670.1, WP_019367027.1, WP_010795651.1, WP_010796206.1, WP_010797379.1, WP_010795394.1, WP_010795605.1, WP_073449582.1, WP_010796462.1

Subsystem: Nucleotide Salvage Pathway